Gluconeogenesis in Pelistega indica

Class: Carbohydrate biosynthesis. Proteins placed by automatic annotation (unreviewed entries).

Member: pyruvate, water dikinase (EC 2.7.9.2). Genes: V757_06315 (V8G588)
  pyruvate + ATP + H2O = phosphoenolpyruvate + AMP + phosphate + 2 H(+) [RHEA:11364]
Member: triose-phosphate isomerase (EC 5.3.1.1). Genes: tpiA (V757_08930, V8FYU2)
  D-glyceraldehyde 3-phosphate = dihydroxyacetone phosphate [RHEA:18585]
